# Chromatin organisation > post-translational histone modification > PRC1 bifunctional histone ubiquitination and methylation reader complex > associated factors > methylation reader (Alfin)

Organism: Lotus japonicus
Source: MapMan bin assignment (MapMan store resource 543)

Genes assigned to this bin (9):
lotjagi6g1v0227400 lotjagi1g1v0441700 lotjagi4g1v0327700 lotjagi3g1v0208200 lotjagi3g1v0029200 lotjagi5g1v0047100 lotjagi1g1v0369600 lotjagi4g1v0002700 lotjagi3g1v0417800

Identifier: 12.3.4.2.2
Parent bin: Chromatin organisation > post-translational histone modification > PRC1 bifunctional histone ubiquitination and methylation reader complex > associated factors
